Solute transport > carrier-mediated transport > OPT family
Sequoiadendron giganteum, MapMan bin assignment (PLAZA 5.0)

Identifier: 24.2.10
Parent bin: Solute transport > carrier-mediated transport
Child terms with annotated genes: Solute transport > carrier-mediated transport > OPT family > iron chelator transporter (YSL) (10); Solute transport > carrier-mediated transport > OPT family > oligopeptide transporter (OPT) (18)

Solute transport > carrier-mediated transport > OPT family > iron chelator transporter (YSL) (10):
SEGI_41020, SEGI_11955, SEGI_27766, SEGI_28766, SEGI_35038, SEGI_23504, SEGI_05384, SEGI_30889, SEGI_15262, SEGI_22181

Solute transport > carrier-mediated transport > OPT family > oligopeptide transporter (OPT) (18):
SEGI_00243, SEGI_01899, SEGI_01949, SEGI_03286, SEGI_09976, SEGI_11020, SEGI_15675, SEGI_15753, SEGI_16910, SEGI_20257, SEGI_20675, SEGI_20734, SEGI_21865, SEGI_22748, SEGI_25916, SEGI_26109, SEGI_31745, SEGI_39187
